KBase model GCF_000186985.1: Purine metabolism
Organism: Mycoplasma haemofelis Ohio2
30 reactions and 13 genes.
The model file names no subsystems; reactions are grouped by the subsystem or pathway that their identifiers have in BiGG, VMH, KEGG or MetaCyc, so a group may be only a fragment of its pathway.

1. inosine:phosphate alpha-D-ribosyltransferase, EC 2.4.2.1, 2.4.2.15
   Phosphate + Inosine ⇌ HYXN + Ribose 1-phosphate  (cytosol)
   Genes: MHF_RS01240

2. IMP:diphosphate phospho-D-ribosyltransferase, EC 2.4.2.8
   PRPP + HYXN → PPi + H+ + IMP  (cytosol)
   Genes: MHF_RS00475

3. IMP:L-aspartate ligase (GDP-forming), EC 6.3.4.4
   GTP + L-Aspartate + IMP → Phosphate + GDP + 2 H+ + Adenylosuccinate  (cytosol)
   Genes: MHF_RS07680

4. N6-(1,2-dicarboxyethyl)AMP AMP-lyase (fumarate-forming), EC 4.3.2.2
   Adenylosuccinate ⇌ AMP + Fumarate  (cytosol)
   Genes: MHF_RS07590 and MHF_RS00470 and MHF_RS00465

5. 1-(5'-Phosphoribosyl)-5-amino-4-(N-succinocarboxamide)-imidazole AMP-lyase, EC 4.3.2.2
   SAICAR ⇌ H+ + Fumarate + AICAR  (cytosol)
   Genes: MHF_RS07590 and MHF_RS00470 and MHF_RS00465

6. IMP:NAD+ oxidoreductase, EC 1.1.1.205
   H2O + NAD + IMP ⇌ NADH + H+ + XMP  (cytosol)
   Genes: MHF_RS00280

7. Xanthosine-5'-phosphate:L-glutamine amido-ligase (AMP-forming), EC 6.3.5.2
   H2O + ATP + L-Glutamine + XMP → PPi + AMP + L-Glutamate + 3 H+ + GMP  (cytosol)
   Genes: MHF_RS00285

8. ATP:GMP phosphotransferase, EC 2.7.4.8
   ATP + H+ + GMP ⇌ ADP + GDP  (cytosol)
   Genes: MHF_RS01225

9. Deoxyinosine:orthophosphate ribosyltransferase, EC 2.4.2.1, 2.4.2.4
   Phosphate + Deoxyinosine ⇌ HYXN + deoxyribose-1-phosphate  (cytosol)
   Genes: MHF_RS01240

10. Deoxyadenosine:orthophosphate ribosyltransferase, EC 2.4.2.1
   Phosphate + Deoxyadenosine ⇌ Adenine + deoxyribose-1-phosphate  (cytosol)
   Genes: MHF_RS01240

11. Adenosine:phosphate alpha-D-ribosyltransferase, EC 2.4.2.1
   Phosphate + Adenosine ⇌ Adenine + Ribose 1-phosphate  (cytosol)
   Genes: MHF_RS01240

12. guanosine:phosphate alpha-D-ribosyltransferase, EC 2.4.2.1, 2.4.2.15
   Phosphate + Guanosine ⇌ Guanine + Ribose 1-phosphate  (cytosol)
   Genes: MHF_RS01240

13. GMP:diphosphate 5-phospho-alpha-D-ribosyltransferase, EC 2.4.2.22, 2.4.2.7, 2.4.2.8
   PRPP + Guanine → PPi + H+ + GMP  (cytosol)
   Genes: MHF_RS00475

14. Deoxyguanosine:orthophosphate ribosyltransferase, EC 2.4.2.1, 2.4.2.4
   Phosphate + Deoxyguanosine ⇌ Guanine + deoxyribose-1-phosphate  (cytosol)
   Genes: MHF_RS01240

15. Xanthosine:orthophosphate ribosyltransferase, EC 2.4.2.-, 2.4.2.1
   Phosphate + Xanthosine ⇌ XAN + Ribose 1-phosphate  (cytosol)
   Genes: MHF_RS01240

16. XMP:pyrophosphate phosphoribosyltransferase, EC 2.4.2.22, 2.4.2.8
   PRPP + XAN → PPi + H+ + XMP  (cytosol)
   Genes: MHF_RS00475

17. ATP:AMP phosphotransferase, EC 2.7.4.3
   ATP + AMP + H+ ⇌ 2 ADP  (cytosol)
   Genes: MHF_RS07390

18. rxn04457
   5-Hydroxy-2-oxo-4-ureido-2,5-dihydro-1H-imidazole-5-carboxylate → CO2 + (R)-Allantoin  (cytosol)

19. dGTP triphosphohydrolase, EC 3.1.5.1
   H2O + dGTP ⇌ Deoxyguanosine + Triphosphate  (cytosol)
   Genes: MHF_RS00505

20. ATP:(d)GMP phosphotransferase, EC 2.7.4.12, 2.7.4.8
   ATP + H+ + dGMP ⇌ ADP + dGDP  (cytosol)
   Genes: MHF_RS01225

21. 2'-Deoxyadenosine 5'-diphosphate:oxidized-thioredoxin 2'-oxidoreductase, EC 1.17.4.1
   ADP + trdrd → H2O + dADP + trdox  (cytosol)
   Genes: MHF_RS00425 and MHF_RS00435

22. ATP:dAMP phosphotransferase, EC 2.7.4.11, 2.7.4.3
   ATP + H+ + dAMP ⇌ ADP + dADP  (cytosol)
   Genes: MHF_RS07390

23. 2'-Deoxyguanosine 5'-diphosphate:oxidized-thioredoxin 2'-oxidoreductase, EC 1.17.4.1
   GDP + trdrd → H2O + dGDP + trdox  (cytosol)
   Genes: MHF_RS00425 and MHF_RS00435

24. Ribose-5-phosphate:ammonia ligase (ADP-forming), EC 6.3.4.7
   ATP + NH3 + ribose-5-phosphate → ADP + Phosphate + H+ + 5-Phosphoribosylamine  (cytosol)

25. 5-Phospho-D-ribosylamine:glycine ligase (ADP-forming), EC 6.3.4.13
   ATP + Glycine + 5-Phosphoribosylamine → ADP + Phosphate + H+ + GAR  (cytosol)

26. ADP-ribose ribophosphohydrolase, EC 3.6.1.-, 3.6.1.13, 3.6.1.21
   AMP + 2 H+ + ribose-5-phosphate → H2O + ADPribose  (cytosol)

27. 5'-Phosphoribosylformylglycinamide:L-glutamine amido-ligase (ADP-forming), EC 6.3.5.3
   H2O + ATP + L-Glutamine + N-Formyl-GAR → ADP + Phosphate + L-Glutamate + H+ + 5'-Phosphoribosylformylglycinamidine  (cytosol)

28. 2-(Formamido)-N1-(5-phosphoribosyl)acetamidine cyclo-ligase (ADP-forming), EC 6.3.3.1
   ATP + 5'-Phosphoribosylformylglycinamidine → ADP + Phosphate + H+ + AIR  (cytosol)

29. xanthine:NAD+ oxidoreductase, EC 1.1.1.204, 1.17.1.4
   NADH + H+ + Urate → H2O + NAD + XAN  (cytosol)

30. (S)-ureidoglycolate amidohydrolase (decarboxylating), EC 3.5.1.116, 3.5.3.19
   CO2 + 2 NH3 + Glyoxalate → H2O + 2 H+ + Ureidoglycolate  (cytosol)